A KEGG organism pathway
Organism: Blautia hydrogenotrophica (Prokaryotes > Bacteria > Clostridia > Blautia)
Genes are placed on KEGG's reference pathway by orthology. The organism may not use every step.

[Reactions]
- Acetoacetate <=> Acetoacetyl-CoA. Succinyl-CoA + Acetoacetate <=> Succinate + Acetoacetyl-CoA (R00410, EC 2.8.3.5). Catalysed by 3-oxoacid CoA-transferase subunit A: atoD (BLHYD_28720); 3-oxoacid CoA-transferase subunit B: ctfB (BLHYD_28710).
- Pyruvate => (S)-2-Acetolactate. (S)-2-Acetolactate + CO2 <=> 2 Pyruvate (R00226, EC 2.2.1.6). Catalysed by acetolactate synthase I/II/III large subunit: ilvB1 (BLHYD_18740); acetolactate synthase I/III small subunit: ilvH (BLHYD_21800).
- Pyruvate => Acetyl-CoA. 2 Reduced ferredoxin + Acetyl-CoA + CO2 + 2 H+ <=> 2 Oxidized ferredoxin + Pyruvate + CoA (R01196, EC 1.2.7.1, 1.2.7.11). Catalysed by pyruvate ferredoxin oxidoreductase alpha subunit: padG_1 (BLHYD_03800); pyruvate ferredoxin oxidoreductase beta subunit: BLHYD_03810; pyruvate ferredoxin oxidoreductase delta subunit: ndhI_1 (BLHYD_03790); pyruvate ferredoxin oxidoreductase gamma subunit: porC_1 (BLHYD_03780); 2-oxoglutarate/2-oxoacid ferredoxin oxidoreductase subunit alpha: korA_1 (BLHYD_10150), korA_2 (BLHYD_17460), padG_2 (BLHYD_28440); 2-oxoglutarate/2-oxoacid ferredoxin oxidoreductase subunit beta: korB_1 (BLHYD_07460), BLHYD_10160, korB_2 (BLHYD_17450), korB_3 (BLHYD_23770), korB_4 (BLHYD_28430); pyruvate-ferredoxin/flavodoxin oxidoreductase: BLHYD_19280.
- Butanal => Butanoyl-CoA. Butanal + CoA + NAD+ <=> Butanoyl-CoA + NADH + H+ (R01172, EC 1.2.1.10). Catalysed by acetaldehyde dehydrogenase / alcohol dehydrogenase: adhE_1 (BLHYD_03360).
- Butanoyl-CoA <=> Butanoylphosphate. Butanoyl-CoA + Orthophosphate <=> CoA + Butanoylphosphate (R01174, EC 2.3.1.19). Catalysed by phosphate butyryltransferase: pta_1 (BLHYD_03310), pta_2 (BLHYD_03830), pta_4 (BLHYD_16550), pta_5 (BLHYD_17500), pta_6 (BLHYD_23740).
- Crotonoyl-CoA => Butanoyl-CoA. Butanoyl-CoA + NAD+ <=> Crotonoyl-CoA + NADH + H+ (R01171, EC 1.3.1.44). Catalysed by enoyl-[acyl-carrier protein] reductase / trans-2-enoyl-CoA reductase (NAD+): fabV (BLHYD_13650).
- Butanoic acid <=> Butanoylphosphate. ATP + Butanoic acid <=> ADP + Butanoylphosphate (R01688, EC 2.7.2.7). Catalysed by butyrate kinase: buk2_1 (BLHYD_03350), buk2_2 (BLHYD_03820), buk2_3 (BLHYD_16440), buk2_4 (BLHYD_17490), buk2_5 (BLHYD_23750), buk2_6 (BLHYD_24180), buk2_7 (BLHYD_31850).
- Glutaconyl-1-CoA => Crotonoyl-CoA. Glutaconyl-1-CoA <=> Crotonoyl-CoA + CO2 (R03028, EC 1.3.8.6, 7.2.4.5). Catalysed by carboxybiotin decarboxylase: gcdB (BLHYD_17370); glutaconyl-CoA/methylmalonyl-CoA decarboxylase subunit gamma: BLHYD_17380.

[Compounds on the reference map, across all species]
Pyruvate; Acetyl-CoA; L-Glutamate; 2-Oxoglutarate; Succinate; Succinyl-CoA; Fumarate; Methanol; Butanoyl-CoA; Acetoacetate; Acetone; Succinate semialdehyde; Butanoic acid; Acetoacetyl-CoA; 4-Aminobutanoate; (S)-3-Hydroxy-3-methylglutaryl-CoA; (R)-Malate; Diacetyl; (R)-Acetoin; Crotonoyl-CoA; 4-Hydroxybutanoic acid; (R)-3-Hydroxybutanoate; (S)-3-Hydroxybutanoyl-CoA; Maleic acid; Butanal; (S)-Acetoin; Propan-2-ol; Vinylacetyl-CoA; Glutaconyl-1-CoA; Butanoylphosphate; 2-Hydroxyglutarate; (R,R)-Butane-2,3-diol; (S,S)-Butane-2,3-diol; 2-Hydroxyglutaryl-CoA; (R)-3-Hydroxybutanoyl-CoA; (R)-3-((R)-3-Hydroxybutanoyloxy)butanoate; (S)-2-Acetolactate; 1-Butanol; Poly-beta-hydroxybutyrate; 3-Butynoate; 3-Butyn-1-al; 3-Butyn-1-ol; 4-Hydroxybutyryl-CoA; Methyl acetate; meso-2,3-Butanediol; Propane; Butane

The pathway described above: Butanoate metabolism - Blautia hydrogenotrophica
KEGG pathway bhv00650
Class: Metabolism > Carbohydrate metabolism

[Related pathways]
- Glycolysis / Gluconeogenesis; Citrate cycle (TCA cycle); Alanine, aspartate and glutamate metabolism; Arginine and proline metabolism; Pyruvate metabolism; Vitamin B6 metabolism
